Organism: Dioscorea dumetorum
Source: MapMan bin assignment (PLAZA 5.0)

Genes assigned to this bin (1):
- DDU556G1205

MapMan bin: Cell cycle organisation > organellar DNA replication > DNA recombination > recombination mediator (Whirly)
Identifier: 13.5.7.1
Parent bin: Cell cycle organisation > organellar DNA replication > DNA recombination
